L-phenylalanine biosynthesis in Candidatus Chloroploca asiatica

Class: Amino-acid biosynthesis. Proteins placed by automatic annotation (unreviewed entries).

Sub-pathway: phenylpyruvate from prephenate
Step 1 of 1: prephenate dehydratase (EC 4.2.1.51). Genes: pheA (A9Q02_08325, A0A2H3KQX0)
  prephenate + H(+) = 3-phenylpyruvate + CO2 + H2O [RHEA:21648]
